Galactose metabolism in Saccharomyces eubayanus
Subsystem of ecModel_batch (Yeast-Species-GEMs, ec_Saccharomyces_eubayanus_GEM), a genome-scale metabolic model of Saccharomyces eubayanus. It holds 29 reactions and 20 genes.

1. alpha-glucosidase (r_0198), EC 3.2.1.10, 3.2.1.20
   H2O + maltose -> 2 D-glucose  (cytoplasm)
   Genes: MAL32 [YBR299W] or IMA1 [YGR287C] or MAL12 [YGR292W] or IMA3 [YIL172C] or IMA5 [YJL216C] or IMA4 [YJL221C]

2. hexokinase (D-glucose:ATP) (arm) (arm_r_0534)
   ATP + D-glucose -> pmet_r_0534  (cytoplasm)
   Genes: YLR446W [A0A0L8RF89_SACEU] or GLK1 [YCL040W] or HXK1 [YFR053C] or HXK2 [A0A0L8RL34_SACEU]

3. hexokinase (D-glucose:ATP) (No1) (r_0534No1)
   4.9781e-06 prot_A0A0L8RF89 + pmet_r_0534 -> ADP + D-glucose 6-phosphate + H+  (cytoplasm)
   Genes: YLR446W [A0A0L8RF89_SACEU]

4. phosphoglucomutase (r_0888), EC 5.4.2.2
   D-glucose 6-phosphate -> D-glucose 1-phosphate  (cytoplasm)
   Genes: PGM2 [YMR105C] or PGM1 [A0A0L8RFI3_SACEU]

5. phosphoglucomutase (reversible) (r_0888_REV), EC 5.4.2.2
   D-glucose 1-phosphate -> D-glucose 6-phosphate  (cytoplasm)
   Genes: PGM2 [YMR105C] or PGM1 [A0A0L8RFI3_SACEU]

6. UTP-glucose-1-phosphate uridylyltransferase (arm) (arm_r_1084)
   D-glucose 1-phosphate + H+ + UTP -> pmet_r_1084  (cytoplasm)
   Genes: YHL012W [A0A0L8RAR8_SACEU] or UGP1 [A0A0L8RFY6_SACEU]

7. UTP-glucose-1-phosphate uridylyltransferase (No1) (r_1084No1)
   pmet_r_1084 + 6.9444e-06 prot_A0A0L8RAR8 -> diphosphate + UDP-D-glucose  (cytoplasm)
   Genes: YHL012W [A0A0L8RAR8_SACEU]

8. UDPglucose 4-epimerase (r_1070), EC 5.1.3.2, 5.1.3.3
   UDP-D-glucose -> UDP-D-galactose  (cytoplasm)
   Genes: GAL10 [A0A0L8RMS9_SACEU]

9. UDPglucose 4-epimerase (reversible) (r_1070_REV), EC 5.1.3.2, 5.1.3.3
   UDP-D-galactose -> UDP-D-glucose  (cytoplasm)
   Genes: GAL10 [A0A0L8RMS9_SACEU]

10. UDPglucose--hexose-1-phosphate uridylyltransferase (No1) (r_1071No1)
   alpha-D-galactose 1-phosphate + UDP-D-glucose + 2.8144e-07 prot_A0A0L8RNH8 -> D-glucose 1-phosphate + UDP-D-galactose  (cytoplasm)
   Genes: GAL7 [A0A0L8RNH8_SACEU]

11. UDPglucose--hexose-1-phosphate uridylyltransferase (reversible) (No1) (r_1071_REVNo1)
   D-glucose 1-phosphate + UDP-D-galactose + 2.8144e-07 prot_A0A0L8RNH8 -> alpha-D-galactose 1-phosphate + UDP-D-glucose  (cytoplasm)
   Genes: GAL7 [A0A0L8RNH8_SACEU]

12. galactose-1-phosphate uridylyltransferase (No1) (r_0459No1)
   alpha-D-galactose 1-phosphate + H+ + UTP + 2.8144e-07 prot_A0A0L8RNH8 -> diphosphate + UDP-D-galactose  (cytoplasm)
   Genes: GAL7 [A0A0L8RNH8_SACEU]

13. UTP-glucose-1-phosphate uridylyltransferase (reversible) (arm) (arm_r_1084_REV)
   diphosphate + UDP-D-glucose -> pmet_r_1084_REV  (cytoplasm)
   Genes: YHL012W [A0A0L8RAR8_SACEU] or UGP1 [A0A0L8RFY6_SACEU]

14. UTP-glucose-1-phosphate uridylyltransferase (reversible) (No1) (r_1084_REVNo1)
   4.3745e-05 prot_A0A0L8RAR8 + pmet_r_1084_REV -> D-glucose 1-phosphate + H+ + UTP  (cytoplasm)
   Genes: YHL012W [A0A0L8RAR8_SACEU]

15. UTP-glucose-1-phosphate uridylyltransferase (reversible) (No2) (r_1084_REVNo2)
   4.3745e-05 prot_A0A0L8RFY6 + pmet_r_1084_REV -> D-glucose 1-phosphate + H+ + UTP  (cytoplasm)
   Genes: UGP1 [A0A0L8RFY6_SACEU]

16. UTP-glucose-1-phosphate uridylyltransferase (No2) (r_1084No2)
   pmet_r_1084 + 6.9444e-06 prot_A0A0L8RFY6 -> diphosphate + UDP-D-glucose  (cytoplasm)
   Genes: UGP1 [A0A0L8RFY6_SACEU]

17. hexokinase (D-glucose:ATP) (No2) (r_0534No2)
   4.9781e-06 prot_A0A0L8RL34 + pmet_r_0534 -> ADP + D-glucose 6-phosphate + H+  (cytoplasm)

18. galactokinase (r_0458), EC 2.7.1.6
   ATP + D-galactose -> ADP + alpha-D-galactose 1-phosphate + H+  (cytoplasm)
   Genes: GAL1 [A0A0L8RLM9_SACEU]

19. sucrose hydrolyzing enxyme (r_1024), EC 3.2.1.26
   H2O + sucrose -> D-fructose + D-glucose  (extracellular)
   Genes: SUC2 [A0A0L8RHC0_SACEU]

20. hexokinase (D-fructose:ATP) (arm) (arm_r_0533)
   ATP + D-fructose -> pmet_r_0533  (cytoplasm)
   Genes: YLR446W [A0A0L8RF89_SACEU] or HXK1 [YFR053C] or HXK2 [A0A0L8RL34_SACEU]

21. hexokinase (D-fructose:ATP) (No1) (r_0533No1)
   pmet_r_0533 + 4.9781e-06 prot_A0A0L8RF89 -> ADP + D-fructose 6-phosphate + H+  (cytoplasm)
   Genes: YLR446W [A0A0L8RF89_SACEU]

22. phosphofructokinase (No1) (r_0886No1)
   ATP + D-fructose 6-phosphate + 7.7809e-07 prot_A0A0L8RDL9 -> ADP + D-fructose 1,6-bisphosphate + H+  (cytoplasm)
   Genes: PFK1 [A0A0L8RDL9_SACEU]

23. hexokinase (D-fructose:ATP) (No2) (r_0533No2)
   pmet_r_0533 + 4.9781e-06 prot_A0A0L8RL34 -> ADP + D-fructose 6-phosphate + H+  (cytoplasm)
   Genes: HXK2 [A0A0L8RL34_SACEU]

24. hexokinase (D-mannose:ATP) (arm) (arm_r_0535)
   ATP + D-mannose -> pmet_r_0535  (cytoplasm)
   Genes: YLR446W [A0A0L8RF89_SACEU] or HXK1 [YFR053C] or HXK2 [A0A0L8RL34_SACEU]

25. hexokinase (D-mannose:ATP) (No1) (r_0535No1)
   4.9781e-06 prot_A0A0L8RF89 + pmet_r_0535 -> ADP + D-mannose 6-phosphate + H+  (cytoplasm)
   Genes: YLR446W [A0A0L8RF89_SACEU]

26. hexokinase (D-mannose:ATP) (No2) (r_0535No2)
   4.9781e-06 prot_A0A0L8RL34 + pmet_r_0535 -> ADP + D-mannose 6-phosphate + H+  (cytoplasm)
   Genes: HXK2 [A0A0L8RL34_SACEU]

27. phosphofructokinase (s7p) (No1) (r_0887No1)
   ATP + sedoheptulose 7-phosphate + 7.7809e-07 prot_A0A0L8RDL9 -> ADP + H+ + sedoheptulose 1,7-bisphosphate  (cytoplasm)
   Genes: PFK1 [A0A0L8RDL9_SACEU]

28. phosphopentomutase (r_0907), EC 5.4.2.2, 5.4.2.7
   alpha-D-ribose 1-phosphate(2-) -> ribose-5-phosphate  (cytoplasm)
   Genes: PGM1 [A0A0L8RFI3_SACEU] or PGM2 [YMR105C] or PRM15 [A0A0L8RDY8_SACEU]

29. phosphopentomutase (reversible) (r_0907_REV), EC 5.4.2.2, 5.4.2.7
   ribose-5-phosphate -> alpha-D-ribose 1-phosphate(2-)  (cytoplasm)
   Genes: PGM1 [A0A0L8RFI3_SACEU] or PGM2 [YMR105C] or PRM15 [A0A0L8RDY8_SACEU]

Genes: MAL32, IMA1, MAL12, IMA3, IMA5, IMA4, GAL1, PGM2, PGM1, PRM15, SUC2, GAL10, GAL7, YLR446W, HXK1, HXK2, GLK1, PFK1, YHL012W, UGP1